Strigolactone signaling

Organism: Setaria italica
Source: Plant Reactome R-SIT-5654828; GO: response to strigolactone (GO:1902347)

Inferred computationally, by protein orthology, from the curated rice pathway; names of forms and residue numbers follow that pathway's proteins.

Parent pathway: Hormone signaling, transport, and metabolism; Shoot gravitropism: development, growth, and architecture of shoot in response to gravity
Contains the pathways:
- Strigolactone biosynthesis

Steps (the source gives no order; links and order are inferred where one step's product is used by another):

Reaction 1: DWARF3 (D3) [nucleoplasm]->D53/D3 complex [nucleoplasm]
LOC101774314 + Homologues of DWARF53 (D53) -> D53/D3 complex
Compartment: nucleoplasm
Where:
  Homologues of DWARF53 (D53) = any of LOC101785731, LOC101776824
  D53/D3 complex = complex of LOC101774314, Homologues of DWARF53 (D53)
Follows, from another pathway: Expression of DWARF3 (in Strigolactone-mediated axillary bud dormancy and suppression of tillering)
Leads to: step 2, step 4

Reaction 2: Formation of D53 repressor complex
D53/D3 complex + TPL/TPR -> D3/D53/TPR:TPL complex
Compartment: nucleoplasm
Where:
  TPL/TPR = any of LOC101766246, LOC101785828, LOC101786587
  D3/D53/TPR:TPL complex = complex of TPL/TPR, D53/D3 complex

Reaction 3: Strigolactone (SL) binds to its receptor D14
LOC101775672 + strigolactone -> Strigolactone D14 complex
Compartment: nucleoplasm
Where:
  Strigolactone D14 complex = complex of strigolactone, LOC101775672
Leads to: step 4

Reaction 4: Ubiquitination of D53 in response to SL availability.
Ubiquitination complex + E2 + D53/D3 complex + Strigolactone D14 complex -> D53/Ubiquitination complex
Compartment: nucleoplasm
Where:
  E2 = any of LOC101778020, LOC101784577
  D53/Ubiquitination complex = complex of LOC101774314, Homologues of DWARF53 (D53), Ubiquitination complex, E2
Leads to: step 5

Reaction 5: proteosome mediated degradation of D53
D53/Ubiquitination complex -> proteosome mediated degraded D53
Compartment: nucleoplasm

Reaction 6: Transcription of IPA1
Outputs: LOC101773844
Compartment: nucleoplasm
Inhibitors (-): Homologues of DWARF53 (D53)

Participating genes (sub-pathways included) (17): LOC101759352, LOC101759757, LOC101763948, LOC101764126, LOC101766246, LOC101767759, LOC101768158, LOC101770805, LOC101773844, LOC101774314, LOC101775672, LOC101776824, LOC101778020, LOC101784577, LOC101785731, LOC101785828, LOC101786587